A KEGG organism pathway
Organism: Kryptolebias marmoratus (mangrove rivulus) (Eukaryotes > Animals > Fishes > other Teleostei)
Projected from a reference pathway through KEGG orthologs, so not all of it need apply to this organism.

Reactions:
* 1D-myo-Inositol 3-phosphate => myo-Inositol. 1D-myo-Inositol 3-phosphate + H2O <=> myo-Inositol + Orthophosphate (R01187, EC 3.1.3.25). Catalysed by myo-inositol-1(or 4)-monophosphatase: 108230254, 108230259, impa1 (108251316).
* myo-Inositol + CDP-diacylglycerol => 1-Phosphatidyl-D-myo-inositol. CDP-diacylglycerol + myo-Inositol <=> CMP + 1-Phosphatidyl-D-myo-inositol (R01802, EC 2.7.8.11). Catalysed by CDP-diacylglycerol--inositol 3-phosphatidyltransferase: cdipt (108229191).
* 1-Phosphatidyl-D-myo-inositol => 1,2-Diacyl-sn-glycerol + Inositol 1-phosphate. 1-Phosphatidyl-D-myo-inositol + H2O <=> Inositol 1-phosphate + 1,2-Diacyl-sn-glycerol (R03332, EC 3.1.4.11). Catalysed by phosphatidylinositol phospholipase C, gamma-1: plcg1 (108235263), 108248356; phosphatidylinositol phospholipase C, delta: plcd1a (108230345), plcd3a (108237789), 108238668, plcd4a (108244123), plcd4b (108244301), 108248870; phosphatidylinositol phospholipase C, beta: 108231822, plcb1l (108231840), plcb2 (108232034), plcb3 (108242882), 108249750; phosphatidylinositol phospholipase C, gamma-2: plcg2 (108237447); phosphatidylinositol phospholipase C, epsilon: plce1 (108249170); phosphatidylinositol phospholipase C, zeta: 108229959.
* Inositol 1-phosphate => myo-Inositol. Inositol 1-phosphate + H2O <=> myo-Inositol + Orthophosphate (R01185, EC 3.1.3.25). Catalysed by myo-inositol-1(or 4)-monophosphatase: 108230254, 108230259, impa1.
* 1,2-Diacyl-sn-glycerol => Phosphatidate. ATP + 1,2-Diacyl-sn-glycerol <=> ADP + Phosphatidate (R02240, EC 2.7.1.107). Catalysed by diacylglycerol kinase (ATP): dgke (108228445), 108228943, dgki (108233221), dgkab (108235660), dgkaa (108237642), dgkb (108243276), dgkh (108245143), si:dkey-172j4.3 (108246481), 108250980, dgkzb (108251419).
* Phosphatidate => CDP-diacylglycerol. CTP + Phosphatidate <=> Diphosphate + CDP-diacylglycerol (R01799, EC 2.7.7.41). Catalysed by phosphatidate cytidylyltransferase: cds2 (108234981), cds1 (108244541).
* 1-Phosphatidyl-D-myo-inositol => 1-Phosphatidyl-1D-myo-inositol 4-phosphate. ATP + 1-Phosphatidyl-D-myo-inositol <=> ADP + 1-Phosphatidyl-1D-myo-inositol 4-phosphate (R03361, EC 2.7.1.67). Catalysed by phosphatidylinositol 4-kinase A: pi4kab (108233728), pi4kaa (108248904); phosphatidylinositol 4-kinase type 2: pi4k2b (108236291), pi4k2a (108247962); phosphatidylinositol 4-kinase B: 108228864, pi4kb (108229215), 108243905.
* 1-Phosphatidyl-1D-myo-inositol 4-phosphate => 1-Phosphatidyl-D-myo-inositol 4,5-bisphosphate. ATP + 1-Phosphatidyl-1D-myo-inositol 4-phosphate <=> ADP + 1-Phosphatidyl-D-myo-inositol 4,5-bisphosphate (R03469, EC 2.7.1.68). Catalysed by 1-phosphatidylinositol-4-phosphate 5-kinase: pip5k1ca (108230801), pip5k1bb (108234418), 108239537, 108239974, 108241131, pip5k1ba (108245768).
* 1-Phosphatidyl-D-myo-inositol 4,5-bisphosphate => D-myo-Inositol 1,4,5-trisphosphate + 1,2-Diacyl-sn-glycerol. 1-Phosphatidyl-D-myo-inositol 4,5-bisphosphate + H2O <=> D-myo-Inositol 1,4,5-trisphosphate + 1,2-Diacyl-sn-glycerol (R03435, EC 3.1.4.11). Catalysed by phosphatidylinositol phospholipase C, gamma-1: plcg1, 108248356; phosphatidylinositol phospholipase C, delta: plcd1a, plcd3a, 108238668, plcd4a, plcd4b, 108248870; phosphatidylinositol phospholipase C, beta: 108231822, plcb1l, plcb2, plcb3, 108249750; phosphatidylinositol phospholipase C, gamma-2: plcg2; phosphatidylinositol phospholipase C, epsilon: plce1; phosphatidylinositol phospholipase C, zeta: 108229959.
* D-myo-Inositol 1,4,5-trisphosphate => 1D-myo-Inositol 1,4-bisphosphate. D-myo-Inositol 1,4,5-trisphosphate + H2O <=> 1D-myo-Inositol 1,4-bisphosphate + Orthophosphate (R03394, EC 3.1.3.56). Catalysed by inositol polyphosphate 5-phosphatase INPP5A: inpp5l (108236576), inpp5a (108246561).
* 1D-myo-Inositol 1,4-bisphosphate => myo-Inositol 4-phosphate. 1D-myo-Inositol 1,3,4-trisphosphate + H2O <=> D-myo-Inositol 3,4-bisphosphate + Orthophosphate (R03427, EC 3.1.3.57). Catalysed by inositol polyphosphate 1-phosphatase: inpp1 (108235670).
* myo-Inositol 4-phosphate => myo-Inositol. myo-Inositol 4-phosphate + H2O <=> myo-Inositol + Orthophosphate (R01186, EC 3.1.3.25). Catalysed by myo-inositol-1(or 4)-monophosphatase: 108230254, 108230259, impa1.
* D-myo-Inositol 1,4,5-trisphosphate => 1D-myo-Inositol 1,3,4,5-tetrakisphosphate. ATP + D-myo-Inositol 1,4,5-trisphosphate <=> ADP + 1D-myo-Inositol 1,3,4,5-tetrakisphosphate (R03433, EC 2.7.1.127). Catalysed by 1D-myo-inositol-triphosphate 3-kinase: 108231248, itpkb (108231871), itpka (108232559), itpkcb (108240936).
* 1D-myo-Inositol 1,3,4,5-tetrakisphosphate => 1D-myo-Inositol 1,3,4-trisphosphate. 1D-myo-Inositol 1,3,4,5-tetrakisphosphate + H2O <=> 1D-myo-Inositol 1,3,4-trisphosphate + Orthophosphate (R03430, EC 3.1.3.56). Catalysed by inositol polyphosphate 5-phosphatase INPP5A: inpp5l, inpp5a.
* 1D-myo-Inositol 1,3,4-trisphosphate => D-myo-Inositol 3,4-bisphosphate. 1D-myo-Inositol 1,4-bisphosphate + H2O <=> myo-Inositol 4-phosphate + Orthophosphate (R03393, EC 3.1.3.57). Catalysed by inositol polyphosphate 1-phosphatase: inpp1.
* 1D-myo-Inositol 1,3,4-trisphosphate => 1D-myo-Inositol 1,3,4,6-tetrakisphosphate. ATP + 1D-myo-Inositol 1,3,4-trisphosphate <=> ADP + 1D-myo-Inositol 1,3,4,6-tetrakisphosphate (R03429, EC 2.7.1.159). Catalysed by inositol-1,3,4-trisphosphate 5/6-kinase / inositol-tetrakisphosphate 1-kinase: itpk1b (108237618).
* 1D-myo-Inositol 1,3,4,6-tetrakisphosphate => 1D-myo-Inositol 1,3,4,5,6-pentakisphosphate. ATP + 1D-myo-Inositol 1,3,4,6-tetrakisphosphate <=> ADP + 1D-myo-Inositol 1,3,4,5,6-pentakisphosphate (R03478, EC 2.7.1.140). Catalysed by inositol-polyphosphate multikinase: ipmkb (108248332).
* 1D-myo-Inositol 1,3,4,5,6-pentakisphosphate => Phytic acid. Phytic acid + ADP <=> 1D-myo-Inositol 1,3,4,5,6-pentakisphosphate + ATP (R05202, EC 2.7.1.158). Catalysed by inositol-pentakisphosphate 2-kinase: ippk (108229477).
* Phytic acid => 1-Diphosinositol pentakisphosphate. ATP + Phytic acid <=> ADP + 1-Diphosinositol pentakisphosphate (R05799, EC 2.7.4.24). Catalysed by inositol-hexakisphosphate/diphosphoinositol-pentakisphosphate 1-kinase: ppip5k1b (108245731), ppip5k1a (108249219).
* 1-Diphosinositol pentakisphosphate => 1D-myo-Inositol 1,5-bis(diphosphate) 2,3,4,6-tetrakisphosphate. ATP + 1-Diphosinositol pentakisphosphate <=> ADP + 1D-myo-Inositol 1,5-bis(diphosphate) 2,3,4,6-tetrakisphosphate (R10548, EC 2.7.4.21). Catalysed by inositol-hexakisphosphate 5-kinase: ip6k2b (108235805), 108241216, ip6k1 (108244948).
* Phytic acid => 5-PP-InsP5. ATP + Phytic acid <=> ADP + 5-PP-InsP5 (R09087, EC 2.7.4.21). Catalysed by inositol-hexakisphosphate 5-kinase: ip6k2b, 108241216, ip6k1.
* 5-PP-InsP5 => 1D-myo-Inositol 1,5-bis(diphosphate) 2,3,4,6-tetrakisphosphate. ATP + 5-PP-InsP5 <=> ADP + 1D-myo-Inositol 1,5-bis(diphosphate) 2,3,4,6-tetrakisphosphate (R08964, EC 2.7.4.24). Catalysed by inositol-hexakisphosphate/diphosphoinositol-pentakisphosphate 1-kinase: ppip5k1b, ppip5k1a.
* 1D-myo-Inositol 1,3,4-trisphosphate => D-myo-Inositol 1,3-bisphosphate. 1D-myo-Inositol 1,3,4-trisphosphate + H2O <=> D-myo-Inositol 1,3-bisphosphate + Orthophosphate (R10950, EC 3.1.3.66). Catalysed by inositol polyphosphate-4-phosphatase: inpp4b (108231661), inpp4aa (108232509), 108249003.
* D-myo-Inositol 1,3-bisphosphate => Inositol 1-phosphate. D-myo-Inositol 1,3-bisphosphate + H2O <=> Inositol 1-phosphate + Orthophosphate (R03330, EC 3.1.3.64). Catalysed by myotubularin: mtm1 (108242303).
* 1D-myo-Inositol 1,3,4,5-tetrakisphosphate => 1D-myo-Inositol 1,3,4,5,6-pentakisphosphate. ATP + 1D-myo-Inositol 1,3,4,5-tetrakisphosphate <=> ADP + 1D-myo-Inositol 1,3,4,5,6-pentakisphosphate (R10953, EC 2.7.1.151). Catalysed by inositol-polyphosphate multikinase: ipmkb.
* D-myo-Inositol 1,4,5-trisphosphate => 1D-myo-Inositol 1,4,5,6-tetrakisphosphate. ATP + D-myo-Inositol 1,4,5-trisphosphate <=> ADP + 1D-myo-Inositol 1,4,5,6-tetrakisphosphate (R05800, EC 2.7.1.151). Catalysed by inositol-polyphosphate multikinase: ipmkb.
* 1D-myo-Inositol 1,4,5,6-tetrakisphosphate => 1D-myo-Inositol 1,3,4,5,6-pentakisphosphate. ATP + 1D-myo-Inositol 1,4,5,6-tetrakisphosphate <=> ADP + 1D-myo-Inositol 1,3,4,5,6-pentakisphosphate (R05801, EC 2.7.1.151). Catalysed by inositol-polyphosphate multikinase: ipmkb.
* 1-Phosphatidyl-D-myo-inositol 4,5-bisphosphate => 1-Phosphatidyl-1D-myo-inositol 4-phosphate. 1-Phosphatidyl-D-myo-inositol 4,5-bisphosphate + H2O <=> 1-Phosphatidyl-1D-myo-inositol 4-phosphate + Orthophosphate (R04404, EC 3.1.3.36). Catalysed by inositol polyphosphate 5-phosphatase INPP5B/F: ocrl (108231333), inpp5b (108235541); inositol polyphosphate 5-phosphatase INPP5E: inpp5e (108233566); synaptojanin: synj1 (108236988).
* 1-Phosphatidyl-1D-myo-inositol 4-phosphate => 1-Phosphatidyl-1D-myo-inositol 3,4-bisphosphate. ATP + 1-Phosphatidyl-1D-myo-inositol 4-phosphate <=> ADP + 1-Phosphatidyl-1D-myo-inositol 3,4-bisphosphate (R05795, EC 2.7.1.154). Catalysed by phosphatidylinositol-4-phosphate 3-kinase: pik3c2g (108229826), pik3c2a (108245738), pik3c2b (108251758); phosphoinositide-3-kinase regulatory subunit alpha/beta/delta: 108234365, 108238336, pik3r2 (108244850), 108245882, pik3r3b (108247561), pik3r1 (108250884).
* 1-Phosphatidyl-1D-myo-inositol 3,4-bisphosphate => 1-Phosphatidyl-1D-myo-inositol 3-phosphate. D-myo-Inositol 3,4-bisphosphate + H2O <=> 1D-myo-Inositol 3-phosphate + Orthophosphate (R04372, EC 3.1.3.66). Catalysed by inositol polyphosphate-4-phosphatase: inpp4b, inpp4aa, 108249003.
* 1-Phosphatidyl-1D-myo-inositol 3-phosphate => 1-Phosphatidyl-D-myo-inositol. 1-Phosphatidyl-1D-myo-inositol 3-phosphate + H2O <=> 1-Phosphatidyl-D-myo-inositol + Orthophosphate (R03363, EC 3.1.3.64, 3.1.3.67). Catalysed by myotubularin: mtm1; phosphatidylinositol-3,4,5-trisphosphate 3-phosphatase and dual-specificity protein phosphatase PTEN: ptenb (108229273), 108245338.
* 1-Phosphatidyl-D-myo-inositol => 1-Phosphatidyl-1D-myo-inositol 3-phosphate. ATP + 1-Phosphatidyl-D-myo-inositol <=> ADP + 1-Phosphatidyl-1D-myo-inositol 3-phosphate (R03362, EC 2.7.1.137, 2.7.1.154). Catalysed by phosphatidylinositol 3-kinase: pik3c3 (108245939); phosphatidylinositol-4-phosphate 3-kinase: pik3c2g, pik3c2a, pik3c2b; phosphoinositide-3-kinase regulatory subunit alpha/beta/delta: 108234365, 108238336, pik3r2, 108245882, pik3r3b, pik3r1.
* 1-Phosphatidyl-1D-myo-inositol 3-phosphate => 1-Phosphatidyl-1D-myo-inositol 3,5-bisphosphate. ATP + 1-Phosphatidyl-1D-myo-inositol 3-phosphate <=> ADP + 1-Phosphatidyl-1D-myo-inositol 3,5-bisphosphate (R05802, EC 2.7.1.150). Catalysed by 1-phosphatidylinositol-3-phosphate 5-kinase: pikfyve (108238853).
* 1-Phosphatidyl-1D-myo-inositol 3,5-bisphosphate => 1-Phosphatidyl-1D-myo-inositol 5-phosphate. 1-Phosphatidyl-1D-myo-inositol 3,5-bisphosphate + H2O <=> 1-Phosphatidyl-1D-myo-inositol 5-phosphate + Orthophosphate (R10928, EC 3.1.3.95). Catalysed by myotubularin: mtm1; myotubularin-related protein 1/2: mtmr1a (108242312), mtmr2 (108247588); myotubularin-related protein 3/4: mtmr4 (108233902), mtmr3 (108234972); myotubularin-related protein 6/7/8: mtmr7a (108238007), mtmr6 (108243993); myotubularin-related protein 14: mtmr14 (108248376).
* 1-Phosphatidyl-1D-myo-inositol 5-phosphate => 1-Phosphatidyl-D-myo-inositol 4,5-bisphosphate. ATP + 1-Phosphatidyl-1D-myo-inositol 5-phosphate <=> ADP + 1-Phosphatidyl-D-myo-inositol 4,5-bisphosphate (R05803, EC 2.7.1.149). Catalysed by 1-phosphatidylinositol-5-phosphate 4-kinase: 108235623, pip4k2aa (108243159), pip4k2ca (108248020), 108250063.
* 1-Phosphatidyl-D-myo-inositol 4,5-bisphosphate => Phosphatidylinositol-3,4,5-trisphosphate. ATP + 1-Phosphatidyl-D-myo-inositol 4,5-bisphosphate <=> ADP + Phosphatidylinositol-3,4,5-trisphosphate (R04545, EC 2.7.1.153). Catalysed by phosphatidylinositol-4,5-bisphosphate 3-kinase catalytic subunit alpha/beta/delta: pik3cd (108236692), 108238323, 108238424, pik3cb (108239366), zgc:158659 (108248584); phosphoinositide-3-kinase regulatory subunit alpha/beta/delta: 108234365, 108238336, pik3r2, 108245882, pik3r3b, pik3r1.
* Phosphatidylinositol-3,4,5-trisphosphate => 1-Phosphatidyl-D-myo-inositol 4,5-bisphosphate. Phosphatidylinositol-3,4,5-trisphosphate + H2O <=> 1-Phosphatidyl-D-myo-inositol 4,5-bisphosphate + Orthophosphate (R04513, EC 3.1.3.67). Catalysed by phosphatidylinositol-3,4,5-trisphosphate 3-phosphatase and dual-specificity protein phosphatase PTEN: ptenb, 108245338.
* 1-Phosphatidyl-D-myo-inositol 4,5-bisphosphate => 1-Phosphatidyl-1D-myo-inositol 5-phosphate. 1-Phosphatidyl-D-myo-inositol 4,5-bisphosphate + H2O <=> 1-Phosphatidyl-1D-myo-inositol 5-phosphate + Orthophosphate (R08981, EC 3.1.3.78). Catalysed by phosphatidylinositol-4,5-bisphosphate 4-phosphatase: pip4p1a (108232969), pip4p2 (108237806), 108248594.
* Phosphatidylinositol-3,4,5-trisphosphate => 1-Phosphatidyl-1D-myo-inositol 3,4-bisphosphate. Phosphatidylinositol-3,4,5-trisphosphate + H2O <=> 1-Phosphatidyl-1D-myo-inositol 3,4-bisphosphate + Orthophosphate (R09827, EC 3.1.3.36, 3.1.3.86). Catalysed by inositol polyphosphate 5-phosphatase INPP5B/F: ocrl, inpp5b; phosphatidylinositol-3,4,5-trisphosphate 5-phosphatase 1: inpp5d (108240225); phosphatidylinositol-3,4,5-trisphosphate 5-phosphatase 2: inppl1b (108231420), inppl1a (108240501); inositol polyphosphate 5-phosphatase INPP5E: inpp5e; synaptojanin: synj1.
* 1-Phosphatidyl-1D-myo-inositol 3,4-bisphosphate => 1-Phosphatidyl-1D-myo-inositol 4-phosphate. 1-Phosphatidyl-1D-myo-inositol 3,4-bisphosphate + H2O <=> 1-Phosphatidyl-1D-myo-inositol 4-phosphate + Orthophosphate (R06875, EC 3.1.3.64). Catalysed by myotubularin: mtm1.
* 1-Phosphatidyl-1D-myo-inositol 4-phosphate => 1,2-Diacyl-sn-glycerol + 1D-myo-Inositol 1,4-bisphosphate. 1-Phosphatidyl-1D-myo-inositol 4-phosphate + H2O <=> 1D-myo-Inositol 1,4-bisphosphate + 1,2-Diacyl-sn-glycerol (R10952, EC 3.1.4.11). Catalysed by phosphatidylinositol phospholipase C, gamma-1: plcg1, 108248356; phosphatidylinositol phospholipase C, delta: plcd1a, plcd3a, 108238668, plcd4a, plcd4b, 108248870; phosphatidylinositol phospholipase C, beta: 108231822, plcb1l, plcb2, plcb3, 108249750; phosphatidylinositol phospholipase C, gamma-2: plcg2; phosphatidylinositol phospholipase C, epsilon: plce1; phosphatidylinositol phospholipase C, zeta: 108229959.
* 1-Phosphatidyl-1D-myo-inositol 4-phosphate => 1-Phosphatidyl-D-myo-inositol. 1-Phosphatidyl-1D-myo-inositol 4-phosphate + H2O <=> 1-Phosphatidyl-D-myo-inositol + Orthophosphate (R11680, EC 3.1.3.-). Catalysed by phosphatidylinositol 4-phosphatase: sacm1la (108244470), 108250049; phosphatidylinositol 4-phosphatase: inpp5f (108240675).
* 1-Phosphatidyl-D-myo-inositol => 1-Phosphatidyl-1D-myo-inositol 5-phosphate. ATP + 1-Phosphatidyl-D-myo-inositol <=> ADP + 1-Phosphatidyl-1D-myo-inositol 5-phosphate (R10951, EC 2.7.1.150). Catalysed by 1-phosphatidylinositol-3-phosphate 5-kinase: pikfyve.

Other genes on the map:
* calm2a (108228616): calmodulin 2a (phosphorylase kinase, delta) isoform X1 [K02183]
* calm1b (108231843): calmodulin-1b [K02183]
* calml4a (108234765): calmodulin-like protein 4a [K02183]
* calm3a (108240935): calmodulin 3a (phosphorylase kinase, delta) [K02183]
* calm1a (108241768): calmodulin-1a [K02183]
* prkcab (108239241): protein kinase C alpha type isoform X1 [K02677; EC 2.7.11.13]
* prkcaa (108247229): protein kinase C, alpha, a isoform X1 [K02677; EC 2.7.11.13]
* itpr1a (108235741): inositol 1,4,5-trisphosphate receptor type 1 isoform X1 [K04958]
* itpr1b (108244393): inositol 1,4,5-trisphosphate receptor type 1 isoform X1 [K04958]
* itpr2 (108239960): inositol 1,4,5-trisphosphate receptor type 2 isoform X2 [K04959]
* itpr3 (108251566): inositol 1,4,5-trisphosphate receptor type 3 [K04960]
* bpnt2 (108239551): inositol monophosphatase 3 [K15759; EC 3.1.3.7]
* 108230652: protein kinase C beta type isoform X1 [K19662; EC 2.7.11.13]
* prkcbb (108236219): protein kinase C beta type isoform X1 [K19662; EC 2.7.11.13]
* prkcg (108235495): protein kinase C alpha type [K19663; EC 2.7.11.13]

The pathway described above: Phosphatidylinositol signaling system - Kryptolebias marmoratus (mangrove rivulus)
KEGG pathway kmr04070
Class: Environmental Information Processing > Signal transduction
